Organism: Avicennia marina
Source: MapMan bin assignment (PLAZA 5.0)

Genes assigned to this bin (1):
- MSTRG.15974

MapMan bin: Nucleotide metabolism > purines > GMP biosynthesis > AMP deaminase activities > N6-methylated-AMP deaminase (MAPDA/ADAL)
Identifier: 6.1.2.1.2
Parent bin: Nucleotide metabolism > purines > GMP biosynthesis > AMP deaminase activities
